Path2Models BMID000000142356: Retinol metabolism
Organism: Streptomyces hygroscopicus subsp. jinggangensis (strain 5008)
2 reactions and 2 genes.
The model assigns no subsystems; reactions are grouped by the KEGG pathway of their KEGG reaction, so a group may be only a fragment of its pathway. Arrows are two-way because the pipeline did not curate directions.

reaction | equation | compartment | EC | gene rule | PMID
MNXR4592_i: retinol:NAD+ oxidoreductase | H(+) + NADH(2-) + retinal <=> all-trans-retinol + NAD(+) | intracellular | 1.1.1.1, 1.1.1.105 | SHJG_0465 or SHJG_1500 | -
MNXR4593_i: retinol: NADP+ oxidoreductase | H(+) + retinal + NADPH <=> all-trans-retinol + NADP(+) | intracellular | 1.1.1.-, 1.1.1.105, 1.1.1.300 | SHJG_0465 or SHJG_1500 | -